Pathway: Apelin signaling pathway - Emydura macquarii macquarii (eastern short-necked turtle)
KEGG pathway emq04371
Organism: Emydura macquarii macquarii (eastern short-necked turtle) (Eukaryotes > Animals > Reptiles > Testudines)
The steps and any description are KEGG's general ones. This genome's genes are matched to them by orthology.
Only part of this genome's gene assignments is listed here.
Class: Environmental Information Processing > Signal transduction

Apelin is an endogenous peptide capable of binding the apelin receptor (APJ), which was originally described as an orphan G-protein-coupled receptor. Apelin and APJ are widely expressed in various tissues and organ systems. They are implicated in different key physiological processes such as angiogenesis, cardiovascular functions, cell proliferation and energy metabolism regulation. On the other hand, this ligand receptor couple is also involved in several pathologies including diabetes, obesity, cardiovascular disease and cancer.

[Interactions and regulation (reference wiring, genes placed by orthology)]
* JAG1 induces expression of CCND1.
* APLN/APELA activates APLNR/137154574 [APLNR].
* APLNR/137154574 [APLNR] binds GNAI3 group (GNAI3, GNAI2, GNAI1, GNB1, GNG5, GNG7, GNG10, GNG12, 137158186 [GNB5], 137162406 [GNG11]), GNB1 group (GNB1, GNG5, GNG7, GNG10, GNG12, 137167121 [GNAQ], 137158186 [GNB5], 137162406 [GNG11]) and GNA13 group (GNA13, GNB1, GNG5, GNG7, GNG10, GNG12, 137158186 [GNB5], 137162406 [GNG11]).
* APLNR/137154574 [APLNR] indirectly induces expression of PIK3C3/PIK3R4.
* GNAI3 group activates PIK3CG/PIK3R5/PIK3R6 and PRKCE.
* GNAI3 group inhibits ADCY1 group (ADCY1, ADCY2, ADCY3, ADCY4, ADCY5, ADCY6, ADCY7, ADCY8, ADCY9).
* PRKCE activates KRAS group (KRAS, NRAS, RRAS2, RRAS, MRAS, 137155852 [KRAS]), SLC9A1 and MYLK group (MYLK, MYLK3, MYLK2, MYLK4, 137158482 [MYLK]).
* MYLK group activates MYL2/MYL3/137148239 [MYL4] by phosphorylation.
* KRAS group activates RAF1.
* RAF1 activates MAP2K1/MAP2K2 by phosphorylation.
* MAP2K1/MAP2K2 activates MAPK1/MAPK3 by phosphorylation.
* MAPK1/MAPK3 activates RPS6KB2/RPS6KB1 by phosphorylation.
* MAPK1/MAPK3 activates SLC9A1.
* RPS6KB2/RPS6KB1 activates RPS6.
* ADCY1 group activates 3',5'-Cyclic AMP.
* 3',5'-Cyclic AMP activates PRKACB/PRKACA.
* PRKACB/PRKACA activates LIPE by phosphorylation.
* PIK3CG/PIK3R5/PIK3R6 acts indirectly on AKT1/AKT3/AKT2 (phosphorylation).
* AKT1/AKT3/AKT2 activates NOS1/NOS2/NOS3 and MAPK1/MAPK3 by phosphorylation.
* AKT1/AKT3/AKT2 indirectly activates MTOR.
* NOS1/NOS2/NOS3 activates Nitric oxide.
* MTOR activates RPS6KB2/RPS6KB1 by phosphorylation.
* MAPK1/MAPK3 activates RPS6KB2/RPS6KB1.
* MAPK1/MAPK3 induces expression of EGR1 and JAG1.
* EGR1 induces expression of SPP1.
* GNB1 group activates PRKAA2 group (PRKAA2, PRKAA1, PRKAB2, PRKAB1, PRKAG1, PRKAG2, PRKAG3), KRAS group and PLCB3 group (PLCB3, PLCB2, PLCB4, PLCB1).
* PLCB3 group activates D-myo-Inositol 1,4,5-trisphosphate and Diacylglycerol.
* Diacylglycerol activates PRKCE.
* D-myo-Inositol 1,4,5-trisphosphate activates ITPR1/ITPR2 and RYR1/RYR2/RYR3.
* RYR1/RYR2/RYR3 activates Calcium cation.
* Calcium cation activates CALML4 group (CALML4, CALM1, CALM3, CALM2, CALML6, 137144522 [CALM], 137163117 [CALM]).
* CALML4 group activates MYLK group and NOS1/NOS2/NOS3.
* PRKAA2 group indirectly induces expression of PPARGC1A and KLF2.
* PRKAA2 group indirectly represses expression of SPHK2/SPHK1.
* PPARGC1A induces expression of NRF1 and TFAM.
* KLF2 induces expression of NOS1/NOS2/NOS3.
* SPHK2/SPHK1 activates Sphingosine 1-phosphate.
* PIK3C3/PIK3R4 binds BECN1.
* GNA13 group indirectly activates CAMK4/137160662 [CAMK4].
* CAMK4/137160662 [CAMK4] inhibits HDAC5/HDAC4 by phosphorylation.
* HDAC5/HDAC4 represses expression of MEF2A/MEF2B/MEF2C.
* MEF2A/MEF2B/MEF2C induces expression of KLF2.
* SMAD2/SMAD3 binds SMAD4/137147300 [SMAD4].
* The complex of SMAD4/137147300 [SMAD4] + SMAD2/SMAD3 induces expression of SPHK2/SPHK1 and CCN2/137141752 [CTGF].
* The complex of SMAD4/137147300 [SMAD4] + SMAD2/SMAD3 represses expression of 137145829 [CDH1].
* PLAT inhibits Fibrin.

[Genes]
* MYLK (137153822): myosin-light-chain kinase [K00907; EC 2.7.11.18]
* MYLK3 (137154640): myosin-light-chain kinase [K00907; EC 2.7.11.18]
* MYLK2 (137156956): myosin-light-chain kinase [K00907; EC 2.7.11.18]
* 137158482: myosin-light-chain kinase [K00907; EC 2.7.11.18]
* MYLK4 (137162697): myosin-light-chain kinase [K00907; EC 2.7.11.18]
* PIK3C3 (137141781): phosphatidylinositol 3-kinase [K00914; EC 2.7.1.137]
* PLAT (137151231): tissue plasminogen activator [K01343; EC 3.4.21.68]
* 137144522: calmodulin [K02183]
* CALML4 (137158301): calmodulin [K02183]
* CALM1 (137158528): calmodulin [K02183]
* CALM3 (137158855): calmodulin [K02183]
* 137163117: calmodulin [K02183]
* CALM2 (137164316): calmodulin [K02183]
* CALML6 (137165765): calmodulin [K02183]
* RPS6 (137156379): small subunit ribosomal protein S6e [K02991]
* AGTR1 (137157800): angiotensin II receptor type 1 [K04166]
* 137154574: apelin receptor [K04174]
* APLNR (137154883): apelin receptor [K04174]
* PRKACB (137146921): protein kinase A [K04345; EC 2.7.11.11]
* PRKACA (137163540): protein kinase A [K04345; EC 2.7.11.11]
* GNG12 (137163212): guanine nucleotide-binding protein G(I)/G(S)/G(O) subunit gamma-12 [K04347]
* RAF1 (137150084): RAF proto-oncogene serine/threonine-protein kinase [K04366; EC 2.7.11.1]
* MAP2K1 (137158024): mitogen-activated protein kinase kinase 1 [K04368; EC 2.7.12.2]
* MAP2K2 (137159703): mitogen-activated protein kinase kinase 2 [K04369; EC 2.7.12.2]
* MAPK1 (137147572): mitogen-activated protein kinase 1/3 [K04371; EC 2.7.11.24]
* MAPK3 (137163585): mitogen-activated protein kinase 1/3 [K04371; EC 2.7.11.24]
* MEF2C (137167120): MADS-box transcription enhancer factor 2C [K04454]
* AKT1 (137157598): RAC serine/threonine-protein kinase [K04456; EC 2.7.11.1]
* AKT3 (137157835): RAC serine/threonine-protein kinase [K04456; EC 2.7.11.1]
* AKT2 (137158746): RAC serine/threonine-protein kinase [K04456; EC 2.7.11.1]
* SMAD2 (137151146): mothers against decapentaplegic homolog 2 [K04500]
* 137147300: mothers against decapentaplegic homolog 4 [K04501]
* SMAD4 (137151156): mothers against decapentaplegic homolog 4 [K04501]
* CCND1 (137159738): G1/S-specific cyclin-D1 [K04503]
* GNB1 (137165763): guanine nucleotide-binding protein G(I)/G(S)/G(T) subunit beta-1 [K04536]
* 137158186: guanine nucleotide-binding protein subunit beta-5 [K04539]
* GNG5 (137146920): guanine nucleotide-binding protein G(I)/G(S)/G(O) subunit gamma-5 [K04542]
* GNG7 (137160834): guanine nucleotide-binding protein G(I)/G(S)/G(O) subunit gamma-7 [K04543]
* GNG10 (137156420): guanine nucleotide-binding protein G(I)/G(S)/G(O) subunit gamma-10 [K04545]
* 137162406: guanine nucleotide-binding protein G(I)/G(S)/G(O) subunit gamma-11 [K04546]
* GNAI3 (137142479): guanine nucleotide-binding protein G(i) subunit alpha [K04630]
* GNAI2 (137161759): guanine nucleotide-binding protein G(i) subunit alpha [K04630]
* GNAI1 (137163977): guanine nucleotide-binding protein G(i) subunit alpha [K04630]
* 137167121: guanine nucleotide-binding protein G(q) subunit alpha [K04634]
* GNA13 (137152599): guanine nucleotide-binding protein subunit alpha-13 [K04639]
* RPS6KB2 (137142603): ribosomal protein S6 kinase beta [K04688; EC 2.7.11.1]
* RPS6KB1 (137164803): ribosomal protein S6 kinase beta [K04688; EC 2.7.11.1]
* SPHK2 (137143094): sphingosine kinase [K04718; EC 2.7.1.91]
* SPHK1 (137152730): sphingosine kinase [K04718; EC 2.7.1.91]
* ITPR1 (137150443): inositol 1,4,5-triphosphate receptor type 1 [K04958]
* ITPR2 (137160625): inositol 1,4,5-triphosphate receptor type 2 [K04959]
* RYR1 (137158826): ryanodine receptor 1 [K04961]
* RYR2 (137145149): ryanodine receptor 2 [K04962]
* RYR3 (137159568): ryanodine receptor 3 [K04963]
* APLN (137153315): apelin [K05225]
* 137145829: cadherin 1, type 1, E-cadherin [K05689]
* SLC9A1 (137149723): solute carrier family 9 (sodium/hydrogen exchanger), member 1 [K05742]
* SLC8A3 (137159667): sodium/calcium exchanger 3 [K05849]
* PLCB3 (137150250): phosphatidylinositol phospholipase C, beta [K05858; EC 3.1.4.11]
* PLCB2 (137159698): phosphatidylinositol phospholipase C, beta [K05858; EC 3.1.4.11]
* PLCB4 (137164429): phosphatidylinositol phospholipase C, beta [K05858; EC 3.1.4.11]
* PLCB1 (137164432): phosphatidylinositol phospholipase C, beta [K05858; EC 3.1.4.11]
* 137160662: calcium/calmodulin-dependent protein kinase IV [K05869; EC 2.7.11.17]
* CAMK4 (137166660): calcium/calmodulin-dependent protein kinase IV [K05869; EC 2.7.11.17]
* JAG1 (137164417): jagged-1 [K06052]
* SPP1 (137159017): secreted phosphoprotein 1 [K06250]
* 137141752: connective tissue growth factor (insulin-like growth factor-binding protein 8) [K06827]
* CCN2 (137152175): connective tissue growth factor (insulin-like growth factor-binding protein 8) [K06827]
* LIPE (137163514): hormone-sensitive lipase [K07188; EC 3.1.1.79]
* PRKAA2 (137145005): 5'-AMP-activated protein kinase, catalytic alpha subunit [K07198; EC 2.7.11.31]
* PRKAA1 (137151227): 5'-AMP-activated protein kinase, catalytic alpha subunit [K07198; EC 2.7.11.31]
* PRKAB2 (137145525): 5'-AMP-activated protein kinase, regulatory beta subunit [K07199]
* PRKAB1 (137154454): 5'-AMP-activated protein kinase, regulatory beta subunit [K07199]
* PRKAG1 (137140987): 5'-AMP-activated protein kinase, regulatory gamma subunit [K07200]
* PRKAG2 (137149259): 5'-AMP-activated protein kinase, regulatory gamma subunit [K07200]
* PRKAG3 (137167764): 5'-AMP-activated protein kinase, regulatory gamma subunit [K07200]
* PPARGC1A (137162668): alpha peroxisome proliferator-activated receptor gamma coactivator 1-alpha [K07202]
* MTOR (137165905): serine/threonine-protein kinase mTOR [K07203; EC 2.7.11.1]
* 137155852: GTPase KRas [K07827]
* KRAS (137160619): GTPase KRas [K07827]
* NRAS (137160267): GTPase NRas [K07828]
* RRAS2 (137148143): Ras-related protein R-Ras2 [K07830]
* RRAS (137155846): Ras-related protein R-Ras2 [K07830]
* MRAS (137167778): Ras-related protein M-Ras [K07831]
* ADCY1 (137154607): adenylate cyclase 1 [K08041; EC 4.6.1.1]
* ADCY2 (137167317): adenylate cyclase 2 [K08042; EC 4.6.1.1]
* ADCY3 (137142083): adenylate cyclase 3 [K08043; EC 4.6.1.1]
* ADCY4 (137149824): adenylate cyclase 4 [K08044; EC 4.6.1.1]
* ADCY5 (137153824): adenylate cyclase 5 [K08045; EC 4.6.1.1]
* ADCY6 (137140979): adenylate cyclase 6 [K08046; EC 4.6.1.1]
* ADCY7 (137154916): adenylate cyclase 7 [K08047; EC 4.6.1.1]
* ADCY8 (137141459): adenylate cyclase 8 [K08048; EC 4.6.1.1]
* ADCY9 (137155113): adenylate cyclase 9 [K08049; EC 4.6.1.1]
* PIK3R4 (137162210): phosphoinositide-3-kinase, regulatory subunit 4 [K08333; EC 2.7.11.1]
* BECN1 (137148518): beclin [K08334]
* EGR1 (137144418): early growth response protein 1 [K09203]
* MEF2A (137158061): MADS-box transcription enhancer factor 2A [K09260]
* MEF2B (137161285): MADS-box transcription enhancer factor 2B [K09261]
* MYL2 (137147353): myosin regulatory light chain 2 [K10351]
* HDAC5 (137148359): histone deacetylase 4/5 [K11406; EC 3.5.1.98]
* HDAC4 (137153376): histone deacetylase 4/5 [K11406; EC 3.5.1.98]
* TFAM (137156101): transcription factor A, mitochondrial [K11830]
* NRF1 (137144553): nuclear respiratory factor 1 [K11831]
* MYL3 (137141531): myosin light chain 3 [K12749]
* 137148239: myosin light chain 4 [K12750]
* NOS1 (137154464): nitric-oxide synthase, brain [K13240; EC 1.14.13.39]
* NOS2 (137146447): nitric-oxide synthase, inducible [K13241; EC 1.14.13.39]
* NOS3 (137145109): nitric-oxide synthase, endothelial [K13242; EC 1.14.13.39]
* KLF2 (137161978): krueppel-like factor 2 [K17845]
* PRKCE (137164304): novel protein kinase C epsilon type [K18050; EC 2.7.11.13]
* PIK3CG (137163946): phosphatidylinositol-4,5-bisphosphate 3-kinase catalytic subunit gamma [K21289; EC 2.7.1.153]
* PIK3R5 (137152798): phosphoinositide-3-kinase regulatory subunit 5/6 [K21290]
* PIK3R6 (137152926): phosphoinositide-3-kinase regulatory subunit 5/6 [K21290]
* SMAD3 (137158018): mothers against decapentaplegic homolog 3 [K23605]
* APELA (137155486): apelin receptor early endogenous ligand [K25355]
